L-kynurenine degradation in Fulvivirga imtechensis AK7

Class: Amino-acid degradation. Proteins placed by automatic annotation (unreviewed entries).

Sub-pathway: L-alanine and anthranilate from L-kynurenine
Step 1 of 1: kynureninase (EC 3.7.1.3). Genes: kynU (C900_03221, L8JRW0)
  L-kynurenine + H2O = anthranilate + L-alanine + H(+) [RHEA:16813]
  3-hydroxy-L-kynurenine + H2O = 3-hydroxyanthranilate + L-alanine + H(+) [RHEA:25143]
